Pathway: Tryptophan metabolism - Bartonella krasnovii OE 1-1
KEGG pathway barn00380
Organism: Bartonella krasnovii OE 1-1 (Prokaryotes > Bacteria > Alphaproteobacteria > Bartonella)
Projected from a reference pathway through KEGG orthologs, so not all of it need apply to this organism.
Class: Metabolism > Amino acid metabolism

Reactions
- Indole-3-acetaldehyde => Indole-3-acetate. Indole-3-acetaldehyde + NAD+ + H2O <=> Indole-3-acetate + NADH + H+ (R02678, EC 1.2.1.3). Catalysed by aldehyde dehydrogenase (NAD+): D1092_00915.
- 2-Oxoadipate => Glutaryl-CoA. 2-Oxoadipate + CoA + NAD+ <=> Glutaryl-CoA + CO2 + NADH + H+ (R01933, EC 1.2.1.-). Catalysed by dihydrolipoyl dehydrogenase: D1092_08595, lpdA (D1092_02350); 2-oxoglutarate dehydrogenase E2 component (dihydrolipoamide succinyltransferase): odhB (D1092_08600).
- 5-Hydroxyindoleacetaldehyde => 5-Hydroxyindoleacetate. 5-Hydroxyindoleacetaldehyde + NAD+ + H2O <=> 5-Hydroxyindoleacetate + H+ + NADH (R04903, EC 1.2.1.3). Catalysed by aldehyde dehydrogenase (NAD+): D1092_00915.
